Response to Aluminum stress

Organism: Oryza sativa aus subgroup
Source: Plant Reactome R-OKA-9639136; GO: response to aluminum ion (GO:0010044)

Inferred computationally, by protein orthology, from the curated rice pathway; names of forms and residue numbers follow that pathway's proteins.

Part of: Response to heavy metals

Steps (the source gives no order):

Step 1. Efflux of UDP-Glucose
Inputs: UDP-Glc [cytosol]
Outputs: UDP-Glc [extracellular region]
Catalysed by: STAR1:STAR2 [plasma membrane], UDP-glucose transmembrane transporter activity
Where:
  UDP-Glc = UDP-alpha-D-glucose(2-)
  STAR1:STAR2 = complex of Homologues of STAR1, Homologues of STAR2
  Homologues of STAR1 = any of Os05t0137200-01, Os01t0695800-01, Os05t0137200-03
  Homologues of STAR2 = any of Os05t0119000-02, Os05t0119000-01

Step 2. Influx of Mg++
Inputs: Mg2+ [extracellular region]
Outputs: Mg2+ [cytosol]
Catalysed by: Homologues of MGT1 [plasma membrane], magnesium ion transmembrane transporter activity
Where:
  Homologues of MGT1 = any of Os01t0908500-01, Os01t0908500-02

Step 3. Sequesteration of Al
Inputs: Al3+ [cytosol]
Outputs: Al3+ [plant-type vacuole lumen]
Catalysed by: Os03t0755100-01 [plant-type vacuole membrane], ABC-type transporter activity
Where:
  Al3+ = aluminium(3+)

Step 4. Chelation of Al by peptide
Inputs: Os01t0178300-01 [plasma membrane] + Al3+ [extracellular region]
Outputs: CDT3:Al [plasma membrane]
Where:
  CDT3:Al = complex of Os01t0178300-01, Al3+

Members (9): Os01t0178300-01, Os01t0695800-01, Os01t0908500-01, Os01t0908500-02, Os03t0755100-01, Os05t0119000-01, Os05t0119000-02, Os05t0137200-01, Os05t0137200-03